Acetyl-CoA biosynthesis in Spirochaeta isovalerica

Class: Metabolic intermediate biosynthesis. Proteins placed by automatic annotation (unreviewed entries).

Sub-pathway: acetyl-CoA from acetate
Step 1 of 2: acetate kinase (EC 2.7.2.1). Genes: ackA (HNR50_000164, A0A841R559), ackA (HNR50_002486, A0A841RA85), ackA (HNR50_004227, A0A841RH55)
  acetate + ATP = acetyl phosphate + ADP [RHEA:11352]
